# ABC transporters - Magnetovirga frankeli
KEGG pathway mfra02010
Organism: Magnetovirga frankeli (Prokaryotes > Bacteria > other Gammaproteobacteria > Magnetovirga)
Derived from the reference map by orthology, which does not show that the pathway is active here.
Only part of this genome's gene assignments is listed here.
Class: Environmental Information Processing > Membrane transport

## Interactions and regulation (reference wiring, genes placed by orthology)
- Orthophosphate is linked to the complex of pstA + pstC (relation type not given).
- Orthophosphoric monoester is linked to phnD (relation type not given).
- Lipopolysaccharide is linked to D5125_14930 [wzm] (relation type not given).
- Lipopolysaccharide is linked to the complex of lptB + lptG + lptF (relation type not given).
- Heme is linked to the complex of ccmA + ccmB (relation type not given).
- Betaine/Choline/L-Proline is linked to the complex of proW + proX (relation type not given).
- Phospholipid is linked to the complex of mlaE + D5125_11660 [mlaC] + mlaD (relation type not given).
- Zinc cation is linked to the complex of znuC + znuB (relation type not given).

## Genes
- proW (D5125_03615): glycine betaine/proline transport system permease protein [K02001]
- proX (D5125_03620): glycine betaine/proline transport system substrate-binding protein [K02002]
- pstC (D5125_13850): phosphate transport system permease protein [K02037]
- pstA (D5125_13855): phosphate transport system permease protein [K02038]
- phnD (D5125_10140): phosphonate transport system substrate-binding protein [K02044]
- mlaE (D5125_07555): phospholipid/cholesterol/gamma-HCH transport system permease protein [K02066]
- mlaD (D5125_07550): phospholipid/cholesterol/gamma-HCH transport system substrate-binding protein [K02067]
- ccmA (D5125_13265): heme exporter protein A [K02193; EC 7.6.2.5]
- ccmB (D5125_13260): heme exporter protein B [K02194]
- ccmD (D5125_00690): heme exporter protein D [K02196]
- lptB (D5125_04760): lipopolysaccharide export system ATP-binding protein [K06861; EC 7.5.2.5]
- lptF (D5125_14020): lipopolysaccharide export system permease protein [K07091]
- D5125_11660: ABC transporter substrate-binding protein [K07323]
- D5125_14930: ABC transporter permease [K09690]
- ftsE (D5125_09990): cell division transport system ATP-binding protein [K09812]
- znuB (D5125_15515): zinc transport system permease protein [K09816]
- znuC (D5125_15510): zinc transport system ATP-binding protein [K09817; EC 7.2.2.20]
- lptG (D5125_14025): lipopolysaccharide export system permease protein [K11720]
